L-cysteine biosynthesis in Sphingobium boeckii

Class: Amino-acid biosynthesis. Proteins placed by automatic annotation (unreviewed entries).

Sub-pathway: L-cysteine from L-serine
Step 2 of 2: cysteine synthase (EC 2.5.1.47). Genes: FHS49_002953 (A0A7W9AJQ8)
  O-acetyl-L-serine + hydrogen sulfide = L-cysteine + acetate [RHEA:14829]
